# Vitamin B6 metabolism - Caldithrix abyssi
KEGG pathway caby00750
Organism: Caldithrix abyssi (Prokaryotes > Bacteria > Calditrichota > Caldithrix)
The steps and any description are KEGG's general ones. This genome's genes are matched to them by orthology.
Class: Metabolism > Metabolism of cofactors and vitamins

[Reactions]
* 2-Oxo-3-hydroxy-4-phosphobutanoate <=> O-Phospho-4-hydroxy-L-threonine. O-Phospho-4-hydroxy-L-threonine + 2-Oxoglutarate <=> 2-Oxo-3-hydroxy-4-phosphobutanoate + L-Glutamate (R05085, EC 2.6.1.52). Catalysed by phosphoserine aminotransferase: serC (Cabys_3267).
* 3-Amino-2-oxopropyl phosphate => Pyridoxine phosphate. 3-Amino-2-oxopropyl phosphate + 1-Deoxy-D-xylulose 5-phosphate <=> Pyridoxine phosphate + Orthophosphate + 2 H2O (R05838, EC 2.6.99.2). Catalysed by pyridoxine 5-phosphate synthase: Cabys_2707.
* D-Ribose 5-phosphate + D-Glyceraldehyde 3-phosphate + L-Glutamine => Pyridoxal phosphate. D-Ribose 5-phosphate + D-Glyceraldehyde 3-phosphate + L-Glutamine <=> Pyridoxal phosphate + L-Glutamate + 3 H2O + Orthophosphate (R10089, EC 4.3.3.6). Catalysed by pyridoxal 5'-phosphate synthase pdxS subunit: pdxS (Cabys_1933); pyridoxal 5'-phosphate synthase pdxT subunit: Cabys_1934.
* O-Phospho-4-hydroxy-L-threonine => 4-Hydroxy-L-threonine. O-Phospho-4-hydroxy-L-threonine + H2O <=> 4-Hydroxy-L-threonine + Orthophosphate (R05086, EC 4.2.3.1). Catalysed by threonine synthase: Cabys_2121, Cabys_3317.

[Modules complete in this genome]
* Pyridoxal phosphate biosynthesis, R5P + glyceraldehyde-3P + glutamine => pyridoxal-P (M00916)
